Carbohydrate-active enzymes of one genome, by CAZy family (locus or protein name [GenBank protein]).
Glycoside Hydrolases (GH) in 1 proteins; GlycosylTransferases (GT) in 4 proteins

GH108 (1): FZC36_02685 [QEK39314.1]
GT28 (1): FZC36_01310 [QEK39072.1]
GT51 (1): FZC36_01065 [QEK39025.1]
GT119 (2): FZC36_01370 [QEK39083.1]; FZC36_01520 [QEK39113.1]

The entry described above is Candidatus Nesciobacter abundans.